One subsystem of EMBL GEMs Dietzia alimentaria 72, a genome-scale metabolic model of Dietzia alimentaria 72: 9 reactions and 1 gene.
The model file names no subsystems; reactions are grouped by the subsystem or pathway that their identifiers have in BiGG, VMH, KEGG or MetaCyc, so a group may be only a fragment of its pathway.

- 3 H+ + (S)-Methylmalonyl-CoA + 2 NADPH + Arachidic acid => CO2 + CoA + H2O + 2 NADP+ + Methyl behenic acid in the cytosol. FASm220, encoded by WP_010539930.1.
- 3 H+ + (S)-Methylmalonyl-CoA + 2 NADPH + Methyl behenic acid => CO2 + CoA + H2O + 2 NADP+ + Dimethyl lignoceric acid in the cytosol. FASm240, encoded by WP_010539930.1.
- 3 H+ + (S)-Methylmalonyl-CoA + 2 NADPH + Dimethyl lignoceric acid => CO2 + CoA + H2O + 2 NADP+ + Tri-methyl hexacosanoate in the cytosol. FASm260, encoded by WP_010539930.1.
- 3 H+ + (S)-Methylmalonyl-CoA + 2 NADPH + Tri-methyl hexacosanoate => CO2 + CoA + H2O + 2 NADP+ + Tetra-methyl octacosanoate in the cytosol. FASm280, encoded by WP_010539930.1.
- 2 H+ + 2 Tetra-methyl octacosanoate + Phthiocerol A => 2 H2O + Phthiocerol dimycocerosate A (Mtb) in the cytosol. PDIMAS, no gene assigned.
- 14 H+ + 2 Malonyl-CoA + 2 (S)-Methylmalonyl-CoA + 10 NADPH + Eicosanoyl-ACP (n-C20:0) => 2 CO2 + 4 CoA + 5 H2O + 10 NADP+ + Phthiocerol precursor bound ACP in the cytosol. PREPTHS, no gene assigned.
- H2O + Phthiocerol precursor bound ACP => Acyl carrier protein + H+ + Phthiocerol precursor in the cytosol. PREPHACPH, no gene assigned.
- H+ + Phthiocerol precursor => CO2 + Phthiodolone in the cytosol. PHTHDLS, no gene assigned.
- S-Adenosyl-L-methionine + NADPH + Phthiodolone => S-Adenosyl-L-homocysteine + NADP+ + Phthiocerol A in the cytosol. PHTHS, no gene assigned.

Subsystem: Membrane Metabolism